Organism: Bordetella ansorpii. Proteins placed by automatic annotation (unreviewed entries).

Sub-pathway: malonyl-CoA from acetyl-CoA
Step 1 of 1: biotin carboxylase (EC 6.3.4.14). Genes: accC (SAMEA3906486_04243, A0A157SQL6)
  N(6)-biotinyl-L-lysyl-[protein] + hydrogencarbonate + ATP = N(6)-carboxybiotinyl-L-lysyl-[protein] + ADP + phosphate + H(+) [RHEA:13501]
Step 1 of 1: acetyl-CoA carboxytransferase (EC 2.1.3.15). Genes: accA_1 (SAMEA3906486_00068, A0A157S4G1), accD (SAMEA3906486_04762, A0A157ST93)
  N(6)-carboxybiotinyl-L-lysyl-[protein] + acetyl-CoA = N(6)-biotinyl-L-lysyl-[protein] + malonyl-CoA [RHEA:54728]

Pathway: malonyl-CoA biosynthesis (lipid metabolism) in Bordetella ansorpii.
